Guanine degradation in Neolentinus lepideus HHB14362 ss-1

Class: Purine metabolism. Proteins placed by automatic annotation (unreviewed entries).

Sub-pathway: xanthine from guanine
Step 1 of 1: guanine deaminase (EC 3.5.4.3). Genes: NEOLEDRAFT_1132421 (A0A165TA76)
  guanine + H2O + H(+) = xanthine + NH4(+) [RHEA:14665]

Not placed at a step:
Other members. Genes: NEOLEDRAFT_1159082 (A0A165NBC1)
